Betaine biosynthesis via choline pathway in Struthio camelus australis

Class: Amine and polyamine biosynthesis. Proteins placed by automatic annotation (unreviewed entries).

Sub-pathway: betaine aldehyde from choline (cytochrome c reductase route)
Step 1 of 1: choline dehydrogenase (EC 1.1.99.1). Genes: N308_01961 (A0A093HZA8)
  choline + A = betaine aldehyde + AH2 [RHEA:17433]
